# Arl2
Organism: Rattus norvegicus (translated from human by orthology)
Evidence: text mining, prediction, high-throughput screens or automatic expansion of pathway diagrams; not curated as such by hand
Identifier: G3V8V0

Text-mined or predicted regulation:
E2f4 regulates transcription of Arl2 [HTRIdb, PAZAR, DoRothEA confidence D; PMID 17531812]
Transcription factors without a cited paper, each regulates transcription of Arl2: A6HC66, Esr1 [PAZAR, DoRothEA confidence D]; Thap1 [ReMap, DoRothEA confidence D]